Serotonin biosynthesis in Agelaius phoeniceus

Class: Aromatic compound metabolism. Proteins placed by automatic annotation (unreviewed entries).

Sub-pathway: serotonin from L-tryptophan
Step 1 of 2: tryptophan 5-monooxygenase (EC 1.14.16.4). Genes: Tph1 (AGEPHO_R02303, A0A7K7JKU5), Tph2 (AGEPHO_R03348, A0A7K7JML6)
  (6R)-L-erythro-5,6,7,8-tetrahydrobiopterin + L-tryptophan + O2 = 5-hydroxy-L-tryptophan + (4aS,6R)-4a-hydroxy-L-erythro-5,6,7,8-tetrahydrobiopterin [RHEA:16709]
